Ribosome 50S subunit in Rhodobiaceae bacterium SMS8

Genome GCA_003330885.1 (Alphaproteobacteria); 31 of 33 orthologous groups present.

- RplA, Ribosomal protein L1 (COG0081): RHODOSMS8_01433 (AWZ00973.1, 232 aa)
- RplB, Ribosomal protein L2 (COG0090): RHODOSMS8_01416 (AWZ00956.1, 277 aa)
- RplC, Ribosomal protein L3 (COG0087): RHODOSMS8_01419 (AWZ00959.1, 250 aa)
- RplD, Ribosomal protein L4 (COG0088): RHODOSMS8_01418 (AWZ00958.1, 206 aa)
- RplE, Ribosomal protein L5 (COG0094): RHODOSMS8_01407 (AWZ00947.1, 186 aa)
- RplF, Ribosomal protein L6P/L9E (COG0097): RHODOSMS8_01404 (AWZ00944.1, 177 aa)
- RplI, Ribosomal protein L9 (COG0359): RHODOSMS8_00678 (AWZ00231.1, 207 aa)
- RplJ, Ribosomal protein L10 (COG0244): RHODOSMS8_01432 (AWZ00972.1, 173 aa)
- RplK, Ribosomal protein L11 (COG0080): RHODOSMS8_01434 (AWZ00974.1, 142 aa)
- RplL, Ribosomal protein L7/L12 (COG0222): RHODOSMS8_01431 (AWZ00971.1, 124 aa)
- RplM, Ribosomal protein L13 (COG0102): RHODOSMS8_01199 (AWZ00742.1, 154 aa)
- RplN, Ribosomal protein L14 (COG0093): RHODOSMS8_01409 (AWZ00949.1, 122 aa)
- RplO, Ribosomal protein L15 (COG0200): RHODOSMS8_01400 (AWZ00940.1, 160 aa)
- RplP, Ribosomal protein L16/L10AE (COG0197): RHODOSMS8_01412 (AWZ00952.1, 139 aa)
- RplQ, Ribosomal protein L17 (COG0203): RHODOSMS8_01394 (AWZ00934.1, 141 aa)
- RplR, Ribosomal protein L18 (COG0256): RHODOSMS8_01403 (AWZ00943.1, 118 aa)
- RplS, Ribosomal protein L19 (COG0335): RHODOSMS8_02875 (AWZ02389.1, 127 aa)
- RplT, Ribosomal protein L20 (COG0292): RHODOSMS8_03524 (AWZ03028.1, 118 aa)
- RplU, Ribosomal protein L21 (COG0261): RHODOSMS8_02805 (AWZ02319.1, 105 aa)
- RplV, Ribosomal protein L22 (COG0091): RHODOSMS8_01414 (AWZ00954.1, 126 aa)
- RplW, Ribosomal protein L23 (COG0089): RHODOSMS8_01417 (AWZ00957.1, 97 aa)
- RplX, Ribosomal protein L24 (COG0198): RHODOSMS8_01408 (AWZ00948.1, 105 aa)
- RplY, Ribosomal protein L25 (general stress protein Ctc) (COG1825): RHODOSMS8_02046 (AWZ01576.1, 221 aa)
- RpmA, Ribosomal protein L27 (COG0211): RHODOSMS8_02806 (AWZ02320.1, 93 aa)
- RpmB, Ribosomal protein L28 (COG0227): RHODOSMS8_02568 (AWZ02085.1, 97 aa)
- RpmC, Ribosomal protein L29 (COG0255): RHODOSMS8_01411 (AWZ00951.1, 66 aa)
- RpmD, Ribosomal protein L30/L7E (COG1841): RHODOSMS8_01401 (AWZ00941.1, 64 aa)
- RpmE, Ribosomal protein L31 (COG0254): RHODOSMS8_02239 (AWZ01765.1, 73 aa)
- RpmF, Ribosomal protein L32 (COG0333): RHODOSMS8_02711 (AWZ02226.1, 61 aa)
- RpmG, Ribosomal protein L33 (COG0267): RHODOSMS8_01340 (AWZ00881.1, 55 aa)
- RpmI, Ribosomal protein L35 (COG0291): RHODOSMS8_03523 (AWZ03027.1, 65 aa)
Not found in this genome: RpmH (COG0230), RpmJ (COG0257)
